A KEGG organism pathway
Organism: Beta vulgaris (sugar beet) (Eukaryotes > Plants > Eudicots > Goosefoot family)
The steps and any description are KEGG's general ones. This genome's genes are matched to them by orthology.

[Reaction sequence 1 (genes listed for only part of it)]
1) GTP => Formamidopyrimidine nucleoside triphosphate. GTP + H2O <=> Formamidopyrimidine nucleoside triphosphate (R00428, EC 3.5.4.16). Catalysed by GTP cyclohydrolase IA: 104908779, 104891147, 104897889, 104897009.
2) Formamidopyrimidine nucleoside triphosphate => 2,5-Diaminopyrimidine nucleoside triphosphate. Formamidopyrimidine nucleoside triphosphate + H2O <=> 2,5-Diaminopyrimidine nucleoside triphosphate + Formate (R05046, EC 3.5.4.16). Catalysed by GTP cyclohydrolase IA: 104908779, 104891147, 104897889, 104897009.
3) 2,5-Diaminopyrimidine nucleoside triphosphate <=> 2,5-Diamino-6-(5'-triphosphoryl-3',4'-trihydroxy-2'-oxopentyl)-amino-4-oxopyrimidine (R05048, EC 3.5.4.16). Catalysed by GTP cyclohydrolase IA: 104908779, 104891147, 104897889, 104897009.
4) 2,5-Diamino-6-(5'-triphosphoryl-3',4'-trihydroxy-2'-oxopentyl)-amino-4-oxopyrimidine => 7,8-Dihydroneopterin 3'-triphosphate. 7,8-Dihydroneopterin 3'-triphosphate + H2O <=> 2,5-Diamino-6-(5'-triphosphoryl-3',4'-trihydroxy-2'-oxopentyl)-amino-4-oxopyrimidine (R04639, EC 3.5.4.16). Catalysed by GTP cyclohydrolase IA: 104908779, 104891147, 104897889, 104897009.
5) 7,8-Dihydroneopterin 3'-triphosphate => Dihydroneopterin phosphate. Reaction R04638. No gene is listed for this step.
6) Dihydroneopterin phosphate => 7,8-Dihydroneopterin. Reaction R04621. No gene is listed for this step.
* Alternative to steps 5-6: 7,8-Dihydroneopterin 3'-triphosphate => 7,8-Dihydroneopterin. 7,8-Dihydroneopterin 3'-triphosphate + 3 H2O <=> 7,8-Dihydroneopterin + 3 Orthophosphate (R04620, EC 3.1.3.1). Catalysed by alkaline phosphatase D: 104899357.
7) 7,8-Dihydroneopterin => 6-(Hydroxymethyl)-7,8-dihydropterin. 7,8-Dihydroneopterin <=> Glycolaldehyde + 6-(Hydroxymethyl)-7,8-dihydropterin (R03504, EC 4.1.2.25). Catalysed by 7,8-dihydroneopterin aldolase/epimerase/oxygenase: LOC104899878 (104899878).
8) 6-(Hydroxymethyl)-7,8-dihydropterin => 6-Hydroxymethyl-7,8-dihydropterin diphosphate. ATP + 6-(Hydroxymethyl)-7,8-dihydropterin <=> AMP + 6-Hydroxymethyl-7,8-dihydropterin diphosphate (R03503, EC 2.7.6.3). Catalysed by 2-amino-4-hydroxy-6-hydroxymethyldihydropteridine diphosphokinase / dihydropteroate synthase: 104895769.
9) From the product of step 7: 6-(Hydroxymethyl)-7,8-dihydropterin => Dihydropteroate. 6-(Hydroxymethyl)-7,8-dihydropterin + 4-Aminobenzoate <=> Dihydropteroate + H2O (R03066, EC 2.5.1.15). Catalysed by 2-amino-4-hydroxy-6-hydroxymethyldihydropteridine diphosphokinase / dihydropteroate synthase: 104895769.
10) From the product of step 8: 6-Hydroxymethyl-7,8-dihydropterin diphosphate => Dihydropteroate. 6-Hydroxymethyl-7,8-dihydropterin diphosphate + 4-Aminobenzoate <=> Diphosphate + Dihydropteroate (R03067, EC 2.5.1.15). Catalysed by 2-amino-4-hydroxy-6-hydroxymethyldihydropteridine diphosphokinase / dihydropteroate synthase: 104895769.
11) Dihydropteroate => Dihydrofolate. ATP + Dihydropteroate + L-Glutamate <=> ADP + Orthophosphate + Dihydrofolate (R02237, EC 6.3.2.12, 6.3.2.17). Catalysed by folylpolyglutamate synthase: 104889423, 104904867; dihydrofolate synthase: 104888294.
12) Dihydrofolate <=> Tetrahydrofolate. Tetrahydrofolate + NAD+ <=> Dihydrofolate + NADH + H+ (R00936, EC 1.5.1.3). Catalysed by dihydrofolate reductase / thymidylate synthase: LOC104904324 (104904324). Alternatively: Tetrahydrofolate + NADP+ <=> Dihydrofolate + NADPH + H+ (R00939, EC 1.5.1.3). Catalysed by dihydrofolate reductase / thymidylate synthase: LOC104904324.

[Reaction sequence 2]
1) GTP => (8S)-3',8-Cyclo-7,8-dihydroguanosine 5'-triphosphate. GTP + S-Adenosyl-L-methionine + Reduced acceptor <=> (8S)-3',8-Cyclo-7,8-dihydroguanosine 5'-triphosphate + 5'-Deoxyadenosine + L-Methionine + Acceptor (R09394, EC 4.1.99.22). Catalysed by GTP 3',8-cyclase: LOC104889086 (104889086).
2) (8S)-3',8-Cyclo-7,8-dihydroguanosine 5'-triphosphate => Precursor Z. (8S)-3',8-Cyclo-7,8-dihydroguanosine 5'-triphosphate + H2O <=> Precursor Z + Diphosphate (R11372, EC 4.6.1.17). Catalysed by cyclic pyranopterin monophosphate synthase: 104882882.
3) Precursor Z => Molybdopterin. Precursor Z + 2 Thiocarboxy-[sulfur-carrier protein] <=> Molybdopterin + 2 Sulfur-carrier protein (R09395, EC 2.8.1.12). Catalysed by molybdopterin synthase catalytic subunit: LOC104890124 (104890124).
4) Molybdopterin => Adenylated molybdopterin. ATP + Molybdopterin <=> Diphosphate + Adenylated molybdopterin (R09726, EC 2.7.7.75). Catalysed by gephyrin: 104899908.
5) Adenylated molybdopterin => Molybdoenzyme molybdenum cofactor. Adenylated molybdopterin + Molybdate <=> Molybdoenzyme molybdenum cofactor + AMP + H2O (R09735, EC 2.10.1.1). Catalysed by gephyrin: 104899908.

[Further reactions]
* GTP => 2,5-Diamino-6-(5-phospho-D-ribosylamino)pyrimidin-4(3H)-one. GTP + 4 H2O <=> Formate + 2,5-Diamino-6-(5-phospho-D-ribosylamino)pyrimidin-4(3H)-one + 2 Orthophosphate (R00425, EC 3.5.4.25). Catalysed by 3,4-dihydroxy 2-butanone 4-phosphate synthase / GTP cyclohydrolase II: LOC104904060 (104904060), 104898811, LOC104900175 (104900175).
* 7,8-Dihydroneopterin => 7,8-Dihydroxanthopterin. 7,8-Dihydroneopterin + Oxygen <=> 7,8-Dihydroxanthopterin + Formate + Glycolaldehyde (R11037, EC 1.13.11.81). Catalysed by 7,8-dihydroneopterin aldolase/epimerase/oxygenase: LOC104899878.
* 7,8-Dihydroneopterin <=> 7,8-Dihydromonapterin (R11073, EC 5.1.99.8). Catalysed by 7,8-dihydroneopterin aldolase/epimerase/oxygenase: LOC104899878.
* Dihydrofolate <=> Folate. Dihydrofolate + NAD+ <=> Folate + NADH + H+ (R02235, EC 1.5.1.3). Catalysed by dihydrofolate reductase / thymidylate synthase: LOC104904324.
* Folate => Tetrahydrofolate. Tetrahydrofolate + 2 NAD+ <=> Folate + 2 NADH + 2 H+ (R00937, EC 1.5.1.3). Catalysed by dihydrofolate reductase / thymidylate synthase: LOC104904324.
* Tetrahydrofolate <=> THF-L-glutamate. ATP + Tetrahydrofolate + L-Glutamate <=> ADP + Orthophosphate + THF-L-glutamate (R00942, EC 6.3.2.17). Catalysed by folylpolyglutamate synthase: 104889423, 104904867.
* Folate => Tetrahydrofolate. Tetrahydrofolate + 2 NADP+ <=> Folate + 2 NADPH + 2 H+ (R00940, EC 1.5.1.3). Catalysed by dihydrofolate reductase / thymidylate synthase: LOC104904324.
* Dihydrofolate <=> Folate. Dihydrofolate + NADP+ <=> Folate + NADPH + H+ (R02236, EC 1.5.1.3). Catalysed by dihydrofolate reductase / thymidylate synthase: LOC104904324.
* 6-Pyruvoyltetrahydropterin => 6-Lactoyl-5,6,7,8-tetrahydropterin. 6-Lactoyl-5,6,7,8-tetrahydropterin + NADP+ <=> 6-Pyruvoyltetrahydropterin + NADPH + H+ (R04285, EC 1.1.1.184). Catalysed by carbonyl reductase 1: 104908343, 104889015, 104898560.
* 4a-Hydroxytetrahydrobiopterin => Dihydrobiopterin. 4a-Hydroxytetrahydrobiopterin <=> Dihydrobiopterin + H2O (R04734, EC 4.2.1.96). Catalysed by 4a-hydroxytetrahydrobiopterin dehydratase: 104891716, 104884749.
* Sepiapterin => 7,8-Dihydrobiopterin. 7,8-Dihydrobiopterin + NADP+ <=> Sepiapterin + NADPH + H+ (R02975, EC 1.1.1.184). Catalysed by carbonyl reductase 1: 104908343, 104889015, 104898560.
* Molybdoenzyme molybdenum cofactor => Thio-molybdenum cofactor. Molybdoenzyme molybdenum cofactor + L-Cysteine + Reduced acceptor + H+ <=> Thio-molybdenum cofactor + L-Alanine + H2O + Acceptor (R11583, EC 2.8.1.9). Catalysed by molybdenum cofactor sulfurtransferase: LOC104904512 (104904512).
* Chorismate => 4-Amino-4-deoxychorismate. Chorismate + L-Glutamine <=> 4-Amino-4-deoxychorismate + L-Glutamate (R01716, EC 2.6.1.85). Catalysed by para-aminobenzoate synthetase: 104892108.
* 4-Amino-4-deoxychorismate => 4-Aminobenzoate. 4-Amino-4-deoxychorismate <=> 4-Aminobenzoate + Pyruvate (R05553, EC 4.1.3.38). Catalysed by 4-amino-4-deoxychorismate lyase: 104885084.
* THF-polyglutamate <=> THF-polyglutamate. ATP + THF-polyglutamate(n) + L-Glutamate <=> ADP + Orthophosphate + THF-polyglutamate(n+1) (R04241, EC 6.3.2.17). Catalysed by folylpolyglutamate synthase: 104889423, 104904867.
* THF-polyglutamate => Tetrahydrofolate. THF-polyglutamate + (n-1) H2O <=> Tetrahydrofolate + (n-1) L-Glutamate (R04242, EC 3.4.19.9). Catalysed by gamma-glutamyl hydrolase: LOC104891329 (104891329).

The pathway described above: Folate biosynthesis - Beta vulgaris (sugar beet)
KEGG pathway bvg00790
Class: Metabolism > Metabolism of cofactors and vitamins

[Modules complete in this genome]
* Tetrahydrofolate biosynthesis, GTP => THF (M00126)
* Molybdenum cofactor biosynthesis, GTP => molybdenum cofactor (M00880)
